Purine metabolism - Pacificitalea manganoxidans
KEGG pathway cmag00230
Organism: Pacificitalea manganoxidans (Prokaryotes > Bacteria > Alphaproteobacteria > Pacificitalea)
The steps and any description are KEGG's general ones. This genome's genes are matched to them by orthology.
Class: Metabolism > Nucleotide metabolism

De novo purine biosynthesis, PRPP + glutamine => IMP (module M00048, complete in this genome):
1) 5-Phospho-alpha-D-ribose 1-diphosphate + L-Glutamine => 5-Phosphoribosylamine. 5-Phosphoribosylamine + Diphosphate + L-Glutamate <=> L-Glutamine + 5-Phospho-alpha-D-ribose 1-diphosphate + H2O (R01072, EC 2.4.2.14). Catalysed by amidophosphoribosyltransferase: CBW24_06505.
2) 5-Phosphoribosylamine => 5'-Phosphoribosylglycinamide. ATP + 5-Phosphoribosylamine + Glycine <=> ADP + Orthophosphate + 5'-Phosphoribosylglycinamide (R04144, EC 6.3.4.13). Catalysed by phosphoribosylamine---glycine ligase: CBW24_05010.
3) 5'-Phosphoribosylglycinamide => 5'-Phosphoribosyl-N-formylglycinamide. 10-Formyltetrahydrofolate + 5'-Phosphoribosylglycinamide <=> Tetrahydrofolate + 5'-Phosphoribosyl-N-formylglycinamide (R04325, EC 2.1.2.2). Catalysed by phosphoribosylglycinamide formyltransferase 1: CBW24_08080.
4) 5'-Phosphoribosyl-N-formylglycinamide => 2-(Formamido)-N1-(5'-phosphoribosyl)acetamidine. ATP + 5'-Phosphoribosyl-N-formylglycinamide + L-Glutamine + H2O <=> ADP + Orthophosphate + 2-(Formamido)-N1-(5'-phosphoribosyl)acetamidine + L-Glutamate (R04463, EC 6.3.5.3). Catalysed by phosphoribosylformylglycinamidine synthase subunit PurS: CBW24_09010; phosphoribosylformylglycinamidine synthase subunit PurQ / glutaminase: CBW24_09005; phosphoribosylformylglycinamidine synthase subunit PurL: CBW24_08405.
5) 2-(Formamido)-N1-(5'-phosphoribosyl)acetamidine => Aminoimidazole ribotide. ATP + 2-(Formamido)-N1-(5'-phosphoribosyl)acetamidine <=> ADP + Orthophosphate + Aminoimidazole ribotide (R04208, EC 6.3.3.1). Catalysed by phosphoribosylformylglycinamidine cyclo-ligase: CBW24_08075.
6) Aminoimidazole ribotide => 5-Carboxyamino-1-(5-phospho-D-ribosyl)imidazole. ATP + Aminoimidazole ribotide + HCO3- <=> ADP + Orthophosphate + 5-Carboxyamino-1-(5-phospho-D-ribosyl)imidazole (R07404, EC 6.3.4.18). Catalysed by 5-(carboxyamino)imidazole ribonucleotide synthase: CBW24_02485.
7) 5-Carboxyamino-1-(5-phospho-D-ribosyl)imidazole <=> 1-(5-Phospho-D-ribosyl)-5-amino-4-imidazolecarboxylate (R07405, EC 5.4.99.18). Catalysed by 5-(carboxyamino)imidazole ribonucleotide mutase: CBW24_02480.
8) 1-(5-Phospho-D-ribosyl)-5-amino-4-imidazolecarboxylate <=> 1-(5'-Phosphoribosyl)-5-amino-4-(N-succinocarboxamide)-imidazole. ATP + 1-(5-Phospho-D-ribosyl)-5-amino-4-imidazolecarboxylate + L-Aspartate <=> ADP + Orthophosphate + 1-(5'-Phosphoribosyl)-5-amino-4-(N-succinocarboxamide)-imidazole (R04591, EC 6.3.2.6). Catalysed by phosphoribosylaminoimidazole-succinocarboxamide synthase: CBW24_09015.
9) 1-(5'-Phosphoribosyl)-5-amino-4-(N-succinocarboxamide)-imidazole <=> 1-(5'-Phosphoribosyl)-5-amino-4-imidazolecarboxamide. 1-(5'-Phosphoribosyl)-5-amino-4-(N-succinocarboxamide)-imidazole <=> Fumarate + 1-(5'-Phosphoribosyl)-5-amino-4-imidazolecarboxamide (R04559, EC 4.3.2.2). Catalysed by adenylosuccinate lyase: CBW24_09035.
10) 1-(5'-Phosphoribosyl)-5-amino-4-imidazolecarboxamide => 1-(5'-Phosphoribosyl)-5-formamido-4-imidazolecarboxamide. 10-Formyltetrahydrofolate + 1-(5'-Phosphoribosyl)-5-amino-4-imidazolecarboxamide <=> Tetrahydrofolate + 1-(5'-Phosphoribosyl)-5-formamido-4-imidazolecarboxamide (R04560, EC 2.1.2.3). Catalysed by phosphoribosylaminoimidazolecarboxamide formyltransferase / IMP cyclohydrolase: CBW24_00120.
11) 1-(5'-Phosphoribosyl)-5-formamido-4-imidazolecarboxamide <=> IMP. IMP + H2O <=> 1-(5'-Phosphoribosyl)-5-formamido-4-imidazolecarboxamide (R01127, EC 3.5.4.10). Catalysed by phosphoribosylaminoimidazolecarboxamide formyltransferase / IMP cyclohydrolase: CBW24_00120.

Adenine ribonucleotide degradation, AMP => Urate (module M00958, complete in this genome):
1) AMP => IMP. Reaction R00181. No gene is listed for this step.
2) IMP => Inosine. IMP + H2O <=> Inosine + Orthophosphate (R01126, EC 3.1.3.5). Catalysed by 5'/3'-nucleotidase: CBW24_04500; 5'-nucleotidase / UDP-sugar diphosphatase: CBW24_02610.
3) From the substrate of step 1: AMP => Adenosine. AMP + H2O <=> Adenosine + Orthophosphate (R00183, EC 3.1.3.5). Catalysed by 5'/3'-nucleotidase: CBW24_04500; 5'-nucleotidase / UDP-sugar diphosphatase: CBW24_02610.
4) Adenosine => Inosine. Adenosine + H2O <=> Inosine + Ammonia (R01560, EC 3.5.4.4). Catalysed by adenosine deaminase: CBW24_02695; purine-nucleoside/S-methyl-5'-thioadenosine phosphorylase / adenosine deaminase: CBW24_02440.
5) Inosine <=> Hypoxanthine. Inosine + Orthophosphate <=> Hypoxanthine + alpha-D-Ribose 1-phosphate (R01863, EC 2.4.2.1). Catalysed by purine-nucleoside phosphorylase: CBW24_13025; purine-nucleoside/S-methyl-5'-thioadenosine phosphorylase / adenosine deaminase: CBW24_02440.
6) Hypoxanthine => Xanthine. Hypoxanthine + NAD+ + H2O <=> Xanthine + NADH + H+ (R01768, EC 1.17.1.4). Catalysed by xanthine dehydrogenase YagR molybdenum-binding subunit: CBW24_02190; xanthine dehydrogenase YagS FAD-binding subunit: CBW24_02185; xanthine dehydrogenase FAD-binding subunit: CBW24_08455, CBW24_10420; xanthine dehydrogenase small subunit: CBW24_01185; xanthine dehydrogenase large subunit: CBW24_01190; xanthine dehydrogenase YagT iron-sulfur-binding subunit: CBW24_02180.
7) Xanthine => Urate. Xanthine + NAD+ + H2O <=> Urate + NADH + H+ (R02103, EC 1.17.1.4). Catalysed by xanthine dehydrogenase YagR molybdenum-binding subunit: CBW24_02190; xanthine dehydrogenase YagS FAD-binding subunit: CBW24_02185; xanthine dehydrogenase FAD-binding subunit: CBW24_08455, CBW24_10420; xanthine dehydrogenase small subunit: CBW24_01185; xanthine dehydrogenase large subunit: CBW24_01190; xanthine dehydrogenase YagT iron-sulfur-binding subunit: CBW24_02180.

Guanine ribonucleotide biosynthesis, IMP => GDP,GTP (module M00050, complete in this genome):
1) IMP => Xanthosine 5'-phosphate. IMP + NAD+ + H2O <=> Xanthosine 5'-phosphate + NADH + H+ (R01130, EC 1.1.1.205). Catalysed by IMP dehydrogenase: CBW24_08790.
2) Xanthosine 5'-phosphate => GMP. ATP + Xanthosine 5'-phosphate + Ammonia <=> AMP + Diphosphate + GMP (R01230, EC 6.3.5.2). Catalysed by GMP synthase (glutamine-hydrolysing): CBW24_08845. Alternatively: ATP + Xanthosine 5'-phosphate + L-Glutamine + H2O <=> AMP + Diphosphate + GMP + L-Glutamate (R01231, EC 6.3.5.2). Catalysed by GMP synthase (glutamine-hydrolysing): CBW24_08845.
3) GMP <=> GDP. ATP + GMP <=> ADP + GDP (R00332, EC 2.7.4.8). Catalysed by guanylate kinase: CBW24_09345.
4) GDP <=> GTP. ATP + GDP <=> ADP + GTP (R00330, EC 2.7.4.6). Catalysed by nucleoside-diphosphate kinase: CBW24_10290.

Adenine ribonucleotide biosynthesis, IMP => ADP,ATP (module M00049, complete in this genome):
1) IMP => N6-(1,2-Dicarboxyethyl)-AMP. GTP + IMP + L-Aspartate <=> GDP + Orthophosphate + N6-(1,2-Dicarboxyethyl)-AMP (R01135, EC 6.3.4.4). Catalysed by adenylosuccinate synthase: CBW24_04950.
2) N6-(1,2-Dicarboxyethyl)-AMP => AMP. N6-(1,2-Dicarboxyethyl)-AMP <=> Fumarate + AMP (R01083, EC 4.3.2.2). Catalysed by adenylosuccinate lyase: CBW24_09035.
3) AMP <=> ADP. ATP + AMP <=> 2 ADP (R00127, EC 2.7.4.3). Catalysed by adenylate kinase: CBW24_13535.
4) ADP <=> ATP. ATP + NDP <=> ADP + Nucleoside triphosphate (R00331, EC 2.7.4.6). Catalysed by nucleoside-diphosphate kinase: CBW24_10290.

Deoxyribonucleotide biosynthesis, ADP/GDP/CDP/UDP => dATP/dGTP/dCTP/dUTP (module M00053, complete in this genome):
1) ADP => dADP. dADP + Thioredoxin disulfide + H2O <=> Thioredoxin + ADP (R02017, EC 1.17.4.1). Catalysed by ribonucleoside-diphosphate reductase alpha chain: CBW24_04545, CBW24_02150; ribonucleoside-diphosphate reductase beta chain: CBW24_02145.
2) dADP <=> dATP. ATP + dADP <=> ADP + dATP (R01137, EC 2.7.4.6). Catalysed by nucleoside-diphosphate kinase: CBW24_10290.
3) New starting compound: GDP => dGDP. dGDP + Thioredoxin disulfide + H2O <=> GDP + Thioredoxin (R02019, EC 1.17.4.1). Catalysed by ribonucleoside-diphosphate reductase alpha chain: CBW24_04545, CBW24_02150; ribonucleoside-diphosphate reductase beta chain: CBW24_02145.
4) dGDP <=> dGTP. ATP + dGDP <=> ADP + dGTP (R01857, EC 2.7.4.6). Catalysed by nucleoside-diphosphate kinase: CBW24_10290.
5) New starting compound: CDP => dCDP. dCDP + Thioredoxin disulfide + H2O <=> Thioredoxin + CDP (R02024, EC 1.17.4.1). Catalysed by ribonucleoside-diphosphate reductase alpha chain: CBW24_04545, CBW24_02150; ribonucleoside-diphosphate reductase beta chain: CBW24_02145.
6) dCDP => dCTP. ATP + dCDP <=> ADP + dCTP (R02326, EC 2.7.4.6). Catalysed by nucleoside-diphosphate kinase: CBW24_10290.
7) New starting compound: UDP => dUDP. dUDP + Thioredoxin disulfide + H2O <=> Thioredoxin + UDP (R02018, EC 1.17.4.1). Catalysed by ribonucleoside-diphosphate reductase alpha chain: CBW24_04545, CBW24_02150; ribonucleoside-diphosphate reductase beta chain: CBW24_02145.
8) dUDP => dUTP. ATP + dUDP <=> ADP + dUTP (R02331, EC 2.7.4.6). Catalysed by nucleoside-diphosphate kinase: CBW24_10290.

Guanine ribonucleotide degradation, GMP => Urate (module M00959, complete in this genome):
1) GMP => Guanosine. GMP + H2O <=> Guanosine + Orthophosphate (R01227, EC 3.1.3.5). Catalysed by 5'/3'-nucleotidase: CBW24_04500; 5'-nucleotidase / UDP-sugar diphosphatase: CBW24_02610.
2) Guanosine <=> Guanine. Guanosine + Orthophosphate <=> Guanine + alpha-D-Ribose 1-phosphate (R02147, EC 2.4.2.1). Catalysed by purine-nucleoside phosphorylase: CBW24_13025; purine-nucleoside/S-methyl-5'-thioadenosine phosphorylase / adenosine deaminase: CBW24_02440.
3) Guanine => Xanthine. Guanine + H2O <=> Xanthine + Ammonia (R01676, EC 3.5.4.3). Catalysed by guanine deaminase: CBW24_04800.
4) Xanthine => Urate. Reaction R02103 (CBW24_02190, CBW24_02185, CBW24_08455, CBW24_10420, CBW24_01185, CBW24_01190, CBW24_02180), as in step 7 of module M00958.

Purine degradation, xanthine => urea (module M00546, partly present):
1) Xanthine => Urate. Reaction R02103 (CBW24_02190, CBW24_02185, CBW24_08455, CBW24_10420, CBW24_01185, CBW24_01190, CBW24_02180), as in step 7 of module M00958.
2) Urate => 5-Hydroxyisourate. Urate + NADH + H+ + Oxygen <=> 5-Hydroxyisourate + NAD+ + H2O (R09514, EC 1.14.13.113). Catalysed by FAD-dependent urate hydroxylase: CBW24_03420.
3) 5-Hydroxyisourate => 5-Hydroxy-2-oxo-4-ureido-2,5-dihydro-1H-imidazole-5-carboxylate. 5-Hydroxyisourate + H2O <=> 5-Hydroxy-2-oxo-4-ureido-2,5-dihydro-1H-imidazole-5-carboxylate (R06601, EC 3.5.2.17). Catalysed by 5-hydroxyisourate hydrolase: CBW24_06915.
4) 5-Hydroxy-2-oxo-4-ureido-2,5-dihydro-1H-imidazole-5-carboxylate => (S)-Allantoin. Reaction R06604. No gene is listed for this step.
5) (S)-Allantoin <=> Allantoate. (S)-Allantoin + H2O <=> Allantoate (R02425, EC 3.5.2.5). Catalysed by allantoinase: CBW24_06910.
6) Allantoate <=> Urea. Allantoate + H2O <=> (S)-Ureidoglycolate + Urea (R02422, EC 3.5.3.4). Catalysed by allantoicase: CBW24_01465.

Further reactions:
* D-Ribose 5-phosphate => 5-Phospho-alpha-D-ribose 1-diphosphate. ATP + D-Ribose 5-phosphate <=> AMP + 5-Phospho-alpha-D-ribose 1-diphosphate (R01049, EC 2.7.6.1). Catalysed by ribose-phosphate pyrophosphokinase: CBW24_12335.
* 1-(5'-Phosphoribosyl)-5-amino-4-imidazolecarboxamide <=> 5-Amino-4-imidazolecarboxyamide. 1-(5'-Phosphoribosyl)-5-amino-4-imidazolecarboxamide + Diphosphate <=> 5-Amino-4-imidazolecarboxyamide + 5-Phospho-alpha-D-ribose 1-diphosphate (R04378, EC 2.4.2.7). Catalysed by adenine phosphoribosyltransferase: CBW24_13350.
* AMP => Adenine. AMP + H2O <=> Adenine + D-Ribose 5-phosphate (R00182, EC 3.2.2.4). Catalysed by AMP nucleosidase: CBW24_00490.
* Adenine => Hypoxanthine. Adenine + H2O <=> Hypoxanthine + Ammonia (R01244, EC 3.5.4.2). Catalysed by adenine deaminase: CBW24_00485, CBW24_02340.
* Hypoxanthine => IMP. IMP + Diphosphate <=> Hypoxanthine + 5-Phospho-alpha-D-ribose 1-diphosphate (R01132, EC 2.4.2.8). Catalysed by hypoxanthine phosphoribosyltransferase: CBW24_11200.
* Adenine <=> Deoxyadenosine. Deoxyadenosine + Orthophosphate <=> Adenine + 2-Deoxy-D-ribose 1-phosphate (R02557, EC 2.4.2.1). Catalysed by purine-nucleoside phosphorylase: CBW24_13025.
* dAMP <=> dADP. ATP + dAMP <=> ADP + dADP (R01547, EC 2.7.4.3). Catalysed by adenylate kinase: CBW24_13535.
* dAMP <=> Deoxyadenosine. dAMP + H2O <=> Deoxyadenosine + Orthophosphate (R02088, EC 3.1.3.5, 3.1.3.89). Catalysed by 5'/3'-nucleotidase: CBW24_04500; 5'-nucleotidase: CBW24_01795; 5'-nucleotidase / UDP-sugar diphosphatase: CBW24_02610.
* Deoxyadenosine => Deoxyinosine. Deoxyadenosine + H2O <=> Deoxyinosine + Ammonia (R02556, EC 3.5.4.4). Catalysed by adenosine deaminase: CBW24_02695.
* Deoxyinosine <=> Hypoxanthine. Deoxyinosine + Orthophosphate <=> Hypoxanthine + 2-Deoxy-D-ribose 1-phosphate (R02748, EC 2.4.2.1). Catalysed by purine-nucleoside phosphorylase: CBW24_13025.
* AMP <=> Adenine. AMP + Diphosphate <=> Adenine + 5-Phospho-alpha-D-ribose 1-diphosphate (R00190, EC 2.4.2.7). Catalysed by adenine phosphoribosyltransferase: CBW24_13350.
* Adenosine <=> Adenine. Adenosine + Orthophosphate <=> Adenine + alpha-D-Ribose 1-phosphate (R01561, EC 2.4.2.1). Catalysed by purine-nucleoside phosphorylase: CBW24_13025; purine-nucleoside/S-methyl-5'-thioadenosine phosphorylase / adenosine deaminase: CBW24_02440.
* Xanthine => Xanthosine 5'-phosphate. Xanthosine 5'-phosphate + Diphosphate <=> Xanthine + 5-Phospho-alpha-D-ribose 1-diphosphate (R02142, EC 2.4.2.22, 2.4.2.8). Catalysed by hypoxanthine phosphoribosyltransferase: CBW24_11200; xanthine phosphoribosyltransferase: CBW24_04505.
* Xanthosine 5'-phosphate => Xanthosine. Xanthosine 5'-phosphate + H2O <=> Xanthosine + Orthophosphate (R02719, EC 3.1.3.5). Catalysed by 5'/3'-nucleotidase: CBW24_04500; 5'-nucleotidase / UDP-sugar diphosphatase: CBW24_02610.
* Xanthosine <=> Xanthine. Xanthosine + Orthophosphate <=> Xanthine + alpha-D-Ribose 1-phosphate (R02297, EC 2.4.2.1). Catalysed by purine-nucleoside phosphorylase: CBW24_13025.
* (S)-Ureidoglycolate <=> Urea + Glyoxylate. (S)-Ureidoglycolate <=> Glyoxylate + Urea (R00776, EC 4.3.2.3). Catalysed by ureidoglycolate lyase: CBW24_06905.
* Urea => HCO3- + Ammonia. Urea + 2 H2O <=> HCO3- + 2 Ammonia (R13420, EC 3.5.1.5). Catalysed by urease subunit alpha: CBW24_05155; urease subunit beta: CBW24_09170; urease subunit gamma: CBW24_09175.
* ATP => AMP. ATP + H2O <=> AMP + Diphosphate (R00087, EC 3.6.1.9). Catalysed by nucleoside triphosphate diphosphatase: CBW24_10470.
* Guanine => GMP. GMP + Diphosphate <=> Guanine + 5-Phospho-alpha-D-ribose 1-diphosphate (R01229, EC 2.4.2.22, 2.4.2.8). Catalysed by hypoxanthine phosphoribosyltransferase: CBW24_11200; xanthine phosphoribosyltransferase: CBW24_04505.
* dGTP => dGMP. dGTP + H2O <=> dGMP + Diphosphate (R01855, EC 3.6.1.-). Catalysed by XTP/dITP diphosphohydrolase: CBW24_00720.
* dGMP <=> Deoxyguanosine. dGMP + H2O <=> Deoxyguanosine + Orthophosphate (R01968, EC 3.1.3.5, 3.1.3.89). Catalysed by 5'/3'-nucleotidase: CBW24_04500; 5'-nucleotidase: CBW24_01795; 5'-nucleotidase / UDP-sugar diphosphatase: CBW24_02610.
* dGMP <=> dGDP. ATP + dGMP <=> ADP + dGDP (R02090, EC 2.7.4.8). Catalysed by guanylate kinase: CBW24_09345.
* N6-Succino-2-amino-2'-deoxyadenylate => dZMP. N6-Succino-2-amino-2'-deoxyadenylate <=> dZMP + Fumarate (R12851, EC 4.3.2.2). Catalysed by adenylosuccinate lyase: CBW24_09035.
* dZMP => dZDP. dZMP + ATP <=> dZDP + ADP (R12852, EC 2.7.4.8). Catalysed by guanylate kinase: CBW24_09345.
* dZDP => dZTP. dZDP + ATP <=> dZTP + ADP (R12853, EC 2.7.4.6). Catalysed by nucleoside-diphosphate kinase: CBW24_10290.
* Deoxyguanosine <=> Guanine. Deoxyguanosine + Orthophosphate <=> Guanine + 2-Deoxy-D-ribose 1-phosphate (R01969, EC 2.4.2.1). Catalysed by purine-nucleoside phosphorylase: CBW24_13025.
* dGTP => Deoxyguanosine. dGTP + H2O <=> Deoxyguanosine + Triphosphate (R01856, EC 3.1.5.1). Catalysed by dGTPase: CBW24_15355, CBW24_07385.
* GTP => GMP. GTP + H2O <=> GMP + Diphosphate (R00426, EC 3.6.1.9). Catalysed by nucleoside triphosphate diphosphatase: CBW24_10470.
* GTP => Guanosine 3'-diphosphate 5'-triphosphate. ATP + GTP <=> AMP + Guanosine 3'-diphosphate 5'-triphosphate (R00429, EC 2.7.6.5). Catalysed by GTP diphosphokinase / guanosine-3',5'-bis(diphosphate) 3'-diphosphatase: CBW24_01880.
* Guanosine 3'-diphosphate 5'-triphosphate <=> Guanosine 3',5'-bis(diphosphate). Guanosine 3'-diphosphate 5'-triphosphate + H2O <=> Guanosine 3',5'-bis(diphosphate) + Orthophosphate (R03409, EC 3.6.1.11, 3.6.1.40). Catalysed by exopolyphosphatase / guanosine-5'-triphosphate,3'-diphosphate pyrophosphatase: CBW24_10465, CBW24_11255.
* Guanosine 3',5'-bis(diphosphate) <=> GDP. Guanosine 3',5'-bis(diphosphate) + H2O <=> GDP + Diphosphate (R00336, EC 3.1.7.2). Catalysed by GTP diphosphokinase / guanosine-3',5'-bis(diphosphate) 3'-diphosphatase: CBW24_01880.
* IDP <=> ITP. ATP + IDP <=> ADP + ITP (R00722, EC 2.7.4.6). Catalysed by nucleoside-diphosphate kinase: CBW24_10290.
* ITP => IMP. ITP + H2O <=> IMP + Diphosphate (R00720, EC 3.6.1.66). Catalysed by XTP/dITP diphosphohydrolase: CBW24_00720; nucleoside triphosphate diphosphatase: CBW24_10470.
* ADP-ribose => D-Ribose 5-phosphate. ADP-ribose + H2O <=> AMP + D-Ribose 5-phosphate (R01054, EC 3.6.1.13, 3.6.1.-). Catalysed by ADP-ribose diphosphatase: CBW24_09585.
* alpha-D-Ribose 1-phosphate <=> D-Ribose 5-phosphate (R01057, EC 5.4.2.2, 5.4.2.7). Catalysed by phosphopentomutase: CBW24_02700; phosphomannomutase / phosphoglucomutase: CBW24_13375.
* XTP => Xanthosine 5'-phosphate. XTP + H2O <=> Xanthosine 5'-phosphate + Diphosphate (R02720, EC 3.6.1.66). Catalysed by XTP/dITP diphosphohydrolase: CBW24_00720.
* dIDP <=> dITP. ATP + dIDP <=> ADP + dITP (R03530, EC 2.7.4.6). Catalysed by nucleoside-diphosphate kinase: CBW24_10290.
* dITP => 2'-Deoxyinosine 5'-phosphate. dITP + H2O <=> 2'-Deoxyinosine 5'-phosphate + Diphosphate (R03531, EC 3.6.1.66). Catalysed by XTP/dITP diphosphohydrolase: CBW24_00720.
* 2',3'-Cyclic AMP => 3'-AMP. 2',3'-Cyclic AMP + H2O <=> 3'-AMP (R03537, EC 3.1.4.16). Catalysed by 2',3'-cyclic-nucleotide 2'-phosphodiesterase / 3'-nucleotidase: CBW24_14415; 2',3'-cyclic-nucleotide 2'-phosphodiesterase: CBW24_03895.
* 3'-AMP => Adenosine. 3'-AMP + H2O <=> Adenosine + Orthophosphate (R01562, EC 3.1.3.6). Catalysed by 2',3'-cyclic-nucleotide 2'-phosphodiesterase / 3'-nucleotidase: CBW24_14415; 5'/3'-nucleotidase: CBW24_04500.
* 2',3'-Cyclic GMP => Guanosine 3'-phosphate. 2',3'-Cyclic GMP + H2O <=> Guanosine 3'-phosphate (R05135, EC 3.1.4.16). Catalysed by 2',3'-cyclic-nucleotide 2'-phosphodiesterase / 3'-nucleotidase: CBW24_14415; 2',3'-cyclic-nucleotide 2'-phosphodiesterase: CBW24_03895.
* Guanosine 3'-phosphate => Guanosine. Guanosine 3'-phosphate + H2O <=> Guanosine + Orthophosphate (R02148, EC 3.1.3.6). Catalysed by 2',3'-cyclic-nucleotide 2'-phosphodiesterase / 3'-nucleotidase: CBW24_14415; 5'/3'-nucleotidase: CBW24_04500.
* Sulfate => Adenylyl sulfate. ATP + Sulfate <=> Diphosphate + Adenylyl sulfate (R00529, EC 2.7.7.4). Catalysed by sulfate adenylyltransferase: CBW24_02460.

Modules complete in this genome:
* De novo purine biosynthesis, PRPP + glutamine => IMP (M00048)
* Adenine ribonucleotide biosynthesis, IMP => ADP,ATP (M00049)
* Guanine ribonucleotide biosynthesis, IMP => GDP,GTP (M00050)
* Deoxyribonucleotide biosynthesis, ADP/GDP/CDP/UDP => dATP/dGTP/dCTP/dUTP (M00053)
* PRPP biosynthesis, ribose-5P => PRPP (M00005)
* Guanine ribonucleotide degradation, GMP => Urate (M00959)
* Adenine ribonucleotide degradation, AMP => Urate (M00958)
